MapMan bin: Cytoskeleton organisation > microtubular network > microtubule Tubulin heterodimer formation
Species: Solanum lycopersicum
Database: MapMan bin assignment (MapMan store resource 539)
Identifier: 20.1.2
Parent bin: Cytoskeleton organisation > microtubular network
Child terms with annotated genes: Cytoskeleton organisation > microtubular network > microtubule Tubulin heterodimer formation > gamma-Tubulin Ring Complex (gamma-TuRC) (7); Cytoskeleton organisation > microtubular network > microtubule Tubulin heterodimer formation > Augmin gamma-Tubulin Ring Complex recruiting complex (13); Cytoskeleton organisation > microtubular network > microtubule Tubulin heterodimer formation > CCT-interacting tubulin folding cofactor (PLP3) (1)

Cytoskeleton organisation > microtubular network > microtubule Tubulin heterodimer formation > gamma-Tubulin Ring Complex (gamma-TuRC) (7):
- LOC101243735 (gamma-tubulin complex component 3)
- Solyc11g071570
- LOC101263207 (uncharacterized LOC101263207)
- LOC101260712 (tubulin gamma-1 chain)
- LOC101257744 (protein NEDD1)
- LOC101262474 (gamma-tubulin complex component 2)
- LOC101244901 (gamma-tubulin complex component 4)

Cytoskeleton organisation > microtubular network > microtubule Tubulin heterodimer formation > Augmin gamma-Tubulin Ring Complex recruiting complex (13):
LOC101248799, LOC101249184, LOC101250646, LOC101250937, LOC101251353, LOC101256301, LOC101257536, LOC101260906, LOC101264338, LOC101268527, NMP1, Solyc03g097400, Solyc06g072690

Cytoskeleton organisation > microtubular network > microtubule Tubulin heterodimer formation > CCT-interacting tubulin folding cofactor (PLP3) (1):
- LOC101245225 (thioredoxin domain-containing protein PLP3B)
